# Phytohormone action > gibberellin > biosynthesis > gibberellin 3-oxidase

Organism: Lactuca sativa
Source: MapMan bin assignment (PLAZA 5.0)

Genes assigned to this bin (2):
- Lsat_1_v5_gn_1_34061
- Lsat_1_v5_gn_5_133201

Identifier: 11.6.1.6
Parent bin: Phytohormone action > gibberellin > biosynthesis
